Organism: Brenneria rubrifaciens. Proteins placed by automatic annotation (unreviewed entries).

Member: preQ1 synthase (EC 1.7.1.13). Genes: queF (EH207_03700, A0A4P8QN21)
  7-aminomethyl-7-carbaguanine + 2 NADP(+) = 7-cyano-7-carbaguanine + 2 NADPH + 3 H(+) [RHEA:13409]
Member: tRNA-guanosine(34) preQ1 transglycosylase (EC 2.4.2.29). Genes: tgt (EH207_04565, A0A4P8QWU3)
  7-aminomethyl-7-carbaguanine + guanosine(34) in tRNA = 7-aminomethyl-7-carbaguanosine(34) in tRNA + guanine [RHEA:24104]
Member: S-adenosylmethionine:tRNA ribosyltransferase-isomerase (EC 2.4.99.17). Genes: queA (EH207_04560, A0A4V1F9K1)
  7-aminomethyl-7-carbaguanosine(34) in tRNA + S-adenosyl-L-methionine = epoxyqueuosine(34) in tRNA + adenine + L-methionine + 2 H(+) [RHEA:32155]
Member: epoxyqueuosine reductase (EC 1.17.99.6). Genes: queH (EH207_10745, A0A4P8QPT6), queG (EH207_14790, A0A4P8QRC4)
  epoxyqueuosine(34) in tRNA + AH2 = queuosine(34) in tRNA + A + H2O [RHEA:32159]

Pathway: tRNA-queuosine biosynthesis (trna modification) in Brenneria rubrifaciens.
